Pathway: Cytoskeleton in muscle cells - Thalassiosira pseudonana
KEGG pathway tps04820
Organism: Thalassiosira pseudonana (Eukaryotes > Protists > Stramenopiles > Diatoms)
Genes are placed on KEGG's reference pathway by orthology. The organism may not use every step.
Class: Cellular Processes > Cell motility

[Genes]
ACT1 (THAPSDRAFT_25772): actin-like protein [K05692]
ENO1 (THAPSDRAFT_40391): alpha enolase [K01689; EC 4.2.1.11]
ENO2 (THAPSDRAFT_40771): enolase [K01689; EC 4.2.1.11]
THAPSDRAFT_13021: probable amp deaminase [K01490; EC 3.5.4.6]
